Organism: Gordonia phthalatica. Proteins placed by automatic annotation (unreviewed entries).

Sub-pathway: FAD from FMN
Step 1 of 1: FAD synthase (EC 2.7.7.2); riboflavin kinase (EC 2.7.1.26). Genes: ACH46_08795 (A0A0N9NAT9)
  FMN + ATP + H(+) = FAD + diphosphate [RHEA:17237]
  riboflavin + ATP = FMN + ADP + H(+) [RHEA:14357]

Pathway: FAD biosynthesis (cofactor biosynthesis) in Gordonia phthalatica.
